Arginine biosynthesis - Pantoea phytobeneficialis
KEGG pathway ppho00220
Organism: Pantoea phytobeneficialis (Prokaryotes > Bacteria > Enterobacteria > Pantoea)
Derived from the reference map by orthology, which does not show that the pathway is active here.
Class: Metabolism > Amino acid metabolism

Ornithine biosynthesis, glutamate => ornithine (module M00028, complete in this genome):
(1) L-Glutamate => N-Acetyl-L-glutamate. Acetyl-CoA + L-Glutamate <=> CoA + N-Acetyl-L-glutamate (R00259, EC 2.3.1.1). Catalysed by amino-acid N-acetyltransferase: CTZ24_12865.
(2) N-Acetyl-L-glutamate => N-Acetyl-L-glutamate 5-phosphate. ATP + N-Acetyl-L-glutamate <=> ADP + N-Acetyl-L-glutamate 5-phosphate (R02649, EC 2.7.2.8). Catalysed by acetylglutamate kinase: argB (CTZ24_19605).
(3) N-Acetyl-L-glutamate 5-phosphate => N-Acetyl-L-glutamate 5-semialdehyde. N-Acetyl-L-glutamate 5-semialdehyde + Orthophosphate + NADP+ <=> N-Acetyl-L-glutamate 5-phosphate + NADPH + H+ (R03443, EC 1.2.1.38). Catalysed by N-acetyl-gamma-glutamyl-phosphate reductase: CTZ24_19610.
(4) N-Acetyl-L-glutamate 5-semialdehyde => N-Acetylornithine. N-Acetylornithine + 2-Oxoglutarate <=> N-Acetyl-L-glutamate 5-semialdehyde + L-Glutamate (R02283, EC 2.6.1.11). Catalysed by acetylornithine/N-succinyldiaminopimelate aminotransferase: CTZ24_18690.
(5) N-Acetylornithine => L-Ornithine. N-Acetylornithine + H2O <=> Acetate + L-Ornithine (R00669, EC 3.5.1.16). Catalysed by acetylornithine deacetylase: CTZ24_19615, argE (CTZ24_21340), CTZ24_26250.

Arginine biosynthesis, ornithine => arginine (module M00844, complete in this genome):
(1) Carbamoyl phosphate + L-Ornithine => L-Citrulline. Carbamoyl phosphate + L-Ornithine <=> Orthophosphate + L-Citrulline (R01398, EC 2.1.3.3). Catalysed by ornithine carbamoyltransferase: argF (CTZ24_02750).
(2) L-Citrulline + L-Aspartate => N-(L-Arginino)succinate. ATP + L-Citrulline + L-Aspartate <=> AMP + Diphosphate + N-(L-Arginino)succinate (R01954, EC 6.3.4.5). Catalysed by argininosuccinate synthase: CTZ24_19600.
(3) N-(L-Arginino)succinate => L-Arginine + Fumarate. N-(L-Arginino)succinate <=> Fumarate + L-Arginine (R01086, EC 4.3.2.1). Catalysed by argininosuccinate lyase: argH (CTZ24_06305), CTZ24_19595.

Ornithine-ammonia cycle (module M00978, partly present):
(1) Ammonia => L-Glutamine. ATP + L-Glutamate + Ammonia <=> ADP + Orthophosphate + L-Glutamine (R00253, EC 6.3.1.2). Catalysed by glutamine synthetase: glnT (CTZ24_08395), glnA (CTZ24_20040), CTZ24_25420.
(2) L-Glutamine => Carbamoyl phosphate. 2 ATP + L-Glutamine + HCO3- + H2O <=> 2 ADP + Orthophosphate + L-Glutamate + Carbamoyl phosphate (R00575, EC 6.3.5.5). Catalysed by carbamoyl-phosphate synthase large subunit: carB (CTZ24_03310); carbamoyl-phosphate synthase small subunit: CTZ24_03305.
(3) Carbamoyl phosphate => L-Citrulline. Reaction R01398 (argF), as in step 1 of module M00844.
(4) L-Citrulline => N-(L-Arginino)succinate. Reaction R01954 (CTZ24_19600), as in step 2 of module M00844.
(5) N-(L-Arginino)succinate => L-Arginine. Reaction R01086 (argH, CTZ24_19595), as in step 3 of module M00844.
(6) L-Arginine => CO2 + Ammonia. Reaction R13308. No gene is listed for this step.

Further reactions:
- N-Acetyl-L-citrulline => L-Citrulline. N-Acetyl-L-citrulline + H2O <=> Acetate + L-Citrulline (R09107, EC 3.5.1.16). Catalysed by acetylornithine deacetylase: CTZ24_19615, argE, CTZ24_26250.
- L-Arginine => L-Ornithine + Urea. L-Arginine + H2O <=> L-Ornithine + Urea (R00551, EC 3.5.3.1). Catalysed by arginase: CTZ24_25290.
- L-Glutamate <=> Ammonia. L-Glutamate + NAD+ + H2O <=> 2-Oxoglutarate + Ammonia + NADH + H+ (R00243, EC 1.4.1.3). Catalysed by glutamate dehydrogenase (NAD(P)+): CTZ24_22350.
- L-Glutamate <=> Ammonia. L-Glutamate + NADP+ + H2O <=> 2-Oxoglutarate + Ammonia + NADPH + H+ (R00248, EC 1.4.1.3). Catalysed by glutamate dehydrogenase (NAD(P)+): CTZ24_22350.
- L-Glutamine => Ammonia. L-Glutamine + H2O <=> L-Glutamate + Ammonia (R00256, EC 3.5.1.2, 6.3.5.5). Catalysed by glutaminase: CTZ24_20295; carbamoyl-phosphate synthase large subunit: carB; carbamoyl-phosphate synthase small subunit: CTZ24_03305.
- Urea <=> Urea-1-carboxylate. ATP + Urea + HCO3- <=> ADP + Orthophosphate + Urea-1-carboxylate (R00774, EC 6.3.4.6). Catalysed by urea/guanidine carboxylase: uca (CTZ24_00555), uca (CTZ24_03155).
- Urea-1-carboxylate => CO2. Urea-1-carboxylate + H2O <=> 2 CO2 + 2 Ammonia (R00005, EC 3.5.1.54). Catalysed by allophanate hydrolase: atzF (CTZ24_03160).
- 2-Oxoglutarate => L-Glutamate. L-Alanine + 2-Oxoglutarate <=> Pyruvate + L-Glutamate (R00258, EC 2.6.1.2). Catalysed by alanine-synthesizing transaminase: CTZ24_14930.
- 2-Oxoglutarate => L-Glutamate. L-Aspartate + 2-Oxoglutarate <=> Oxaloacetate + L-Glutamate (R00355, EC 2.6.1.1). Catalysed by aspartate aminotransferase: CTZ24_02095, CTZ24_22105, CTZ24_22515; aspartate aminotransferase: CTZ24_06925.

Modules complete in this genome:
- Ornithine biosynthesis, glutamate => ornithine (M00028)
- Arginine biosynthesis, ornithine => arginine (M00844)
